UMP biosynthesis via de novo pathway in Campylobacter pinnipediorum subsp. caledonicus

Class: Pyrimidine metabolism. Proteins placed by automatic annotation (unreviewed entries).

Sub-pathway: (S)-dihydroorotate from bicarbonate
Step 1 of 3: carbamoyl-phosphate synthase (glutamine-hydrolyzing) (EC 6.3.5.5); glutaminase (EC 3.5.1.2). Genes: carA (CPIN18021_0396, A0A1S6U6C2)
  hydrogencarbonate + L-glutamine + 2 ATP + H2O = carbamoyl phosphate + L-glutamate + 2 ADP + phosphate + 2 H(+) [RHEA:18633]
  L-glutamine + H2O = L-glutamate + NH4(+) [RHEA:15889]
Step 1 of 3: carbamoyl-phosphate synthase (glutamine-hydrolyzing) (EC 6.3.5.5); carbamoyl-phosphate synthase (ammonia) (EC 6.3.4.16). Genes: carB (CPIN18021_1567, A0A1S6U9I1)
  hydrogencarbonate + L-glutamine + 2 ATP + H2O = carbamoyl phosphate + L-glutamate + 2 ADP + phosphate + 2 H(+) [RHEA:18633]
  hydrogencarbonate + NH4(+) + 2 ATP = carbamoyl phosphate + 2 ADP + phosphate + 2 H(+) [RHEA:18029]
Step 2 of 3: aspartate carbamoyltransferase (EC 2.1.3.2). Genes: pyrB (CPIN18021_1054, A0A1S6U7Y2)
  carbamoyl phosphate + L-aspartate = N-carbamoyl-L-aspartate + phosphate + H(+) [RHEA:20013]
Step 3 of 3: dihydroorotase (EC 3.5.2.3). Genes: pyrC2 (CPIN18021_1055, A0A1S6U8U2)
  (S)-dihydroorotate + H2O = N-carbamoyl-L-aspartate + H(+) [RHEA:24296]

Sub-pathway: orotate from (S)-dihydroorotate (quinone route)
Step 1 of 1: dihydroorotate dehydrogenase (quinone) (EC 1.3.5.2). Genes: pyrD (CPIN18021_0638, A0A1S6U6T5)
  (S)-dihydroorotate + a quinone = orotate + a quinol [RHEA:30187]

Sub-pathway: UMP from orotate
Step 1 of 2: orotate phosphoribosyltransferase (EC 2.4.2.10). Genes: pyrE (CPIN18021_1637, A0A1S6U9J8)
  orotidine 5'-phosphate + diphosphate = orotate + 5-phospho-alpha-D-ribose 1-diphosphate [RHEA:10380]
Step 2 of 2: orotidine-5'-phosphate decarboxylase (EC 4.1.1.23). Genes: pyrF (CPIN18021_0078, A0A1S6U5I1)
  orotidine 5'-phosphate + H(+) = UMP + CO2 [RHEA:11596]
